Streptomycin biosynthesis - Paracidovorax avenae
KEGG pathway aaa00521
Organism: Paracidovorax avenae (Prokaryotes > Bacteria > Betaproteobacteria > Paracidovorax)
Derived from the reference map by orthology, which does not show that the pathway is active here.
Class: Metabolism > Biosynthesis of other secondary metabolites

dTDP-L-Rha biosynthesis, Glc-1P => dTDP-L-Rha (module M00793, complete in this genome)
Step 1: D-Glucose 1-phosphate => dTDP-glucose. dTTP + D-Glucose 1-phosphate <=> Diphosphate + dTDP-glucose (R02328, EC 2.7.7.24). Catalysed by glucose-1-phosphate thymidylyltransferase: Acav_4033.
Step 2: dTDP-glucose => dTDP-4-oxo-6-deoxy-D-glucose. dTDP-glucose <=> dTDP-4-oxo-6-deoxy-D-glucose + H2O (R06513, EC 4.2.1.46). Catalysed by dTDP-glucose 4,6-dehydratase: Acav_4035.
Step 3: dTDP-4-oxo-6-deoxy-D-glucose <=> dTDP-4-dehydro-beta-L-rhamnose (R06514, EC 5.1.3.13). Catalysed by dTDP-4-dehydrorhamnose 3,5-epimerase: Acav_4032.
Step 4: dTDP-4-dehydro-beta-L-rhamnose => dTDP-L-rhamnose. dTDP-L-rhamnose + NADP+ <=> dTDP-4-dehydro-beta-L-rhamnose + NADPH + H+ (R02777, EC 1.1.1.133). Catalysed by dTDP-4-dehydrorhamnose reductase: Acav_4034.

Further reactions
1D-myo-Inositol 3-phosphate => myo-Inositol. 1D-myo-Inositol 3-phosphate + H2O <=> myo-Inositol + Orthophosphate (R01187, EC 3.1.3.25). Catalysed by myo-inositol-1(or 4)-monophosphatase: Acav_3094.
D-Glucose => D-Glucose 6-phosphate. ATP + D-Glucose <=> ADP + D-Glucose 6-phosphate (R00299, EC 2.7.1.2). Catalysed by glucokinase: Acav_4086.

Modules complete in this genome
dTDP-L-Rha biosynthesis, Glc-1P => dTDP-L-Rha (M00793)
